A KEGG organism pathway
Organism: Flavobacterium panici (Prokaryotes > Bacteria > Bacteroidota > Flavobacterium)
The steps and any description are KEGG's general ones. This genome's genes are matched to them by orthology.

[Reactions]
- 1-Acyl-sn-glycerol 3-phosphate => Phosphatidate. Phosphatidate + CoA <=> 1-Acyl-sn-glycerol 3-phosphate + Acyl-CoA (R02241, EC 2.3.1.51). Catalysed by 1-acyl-sn-glycerol-3-phosphate acyltransferase: NLJ00_05180, NLJ00_05340.
- 1,2-Diacyl-sn-glycerol => Phosphatidate. ATP + 1,2-Diacyl-sn-glycerol <=> ADP + Phosphatidate (R02240, EC 2.7.1.107). Catalysed by diacylglycerol kinase (ATP): NLJ00_11445.
- Digalactosyl-diacylglycerol => 1,2-Diacyl-3-beta-D-galactosyl-sn-glycerol. Digalactosyl-diacylglycerol + H2O <=> 1,2-Diacyl-3-beta-D-galactosyl-sn-glycerol + D-Galactose (R04470, EC 3.2.1.22). Catalysed by alpha-galactosidase: NLJ00_24385, NLJ00_00930, NLJ00_00940, NLJ00_00945, NLJ00_20765.
- D-Glyceraldehyde <=> D-Glycerate. D-Glyceraldehyde + NAD+ + H2O <=> D-Glycerate + NADH + H+ (R01752, EC 1.2.1.3). Catalysed by aldehyde dehydrogenase (NAD+): NLJ00_23115.
- Glycerol <=> D-Glyceraldehyde. Glycerol + NADP+ <=> D-Glyceraldehyde + NADPH + H+ (R01041, EC 1.1.1.2). Catalysed by alcohol dehydrogenase (NADP+): NLJ00_16060, NLJ00_20860.

Name of this pathway: Glycerolipid metabolism - Flavobacterium panici
KEGG pathway fpb00561
Class: Metabolism > Lipid metabolism
